Organism: Zea mays
Source: MapMan bin assignment (PLAZA 5.0)

Genes assigned to this bin (4):
LOC100279748 LOC109939179 LOC541622 Zm00001eb333390

MapMan bin: Carbohydrate metabolism > gluconeogenesis > phosphoenolpyruvate carboxykinase
Identifier: 3.10.1
Parent bin: Carbohydrate metabolism > gluconeogenesis
